AMP biosynthesis via salvage pathway in Corynebacterium testudinoris

Class: Purine metabolism. Proteins placed by automatic annotation (unreviewed entries).

Sub-pathway: AMP from ADP
Step 1 of 1: adenylate kinase (EC 2.7.4.3). Genes: adk (CTEST_02255, A0A0G3H3C2)
  AMP + ATP = 2 ADP [RHEA:12973]

Sub-pathway: AMP from adenine
Step 1 of 1: adenine phosphoribosyltransferase (EC 2.4.2.7). Genes: apt (CTEST_07410, A0A0G3H6B7)
  AMP + diphosphate = 5-phospho-alpha-D-ribose 1-diphosphate + adenine [RHEA:16609]
